Tricarboxylic acid cycle in Chryseobacterium lacus

Class: Carbohydrate metabolism. Proteins placed by automatic annotation (unreviewed entries).

Sub-pathway: (S)-malate from fumarate
Step 1 of 1: fumarate hydratase (EC 4.2.1.2). Genes: fumC (DQ356_04075, A0A368MZT5)
  (S)-malate = fumarate + H2O [RHEA:12460]

Sub-pathway: isocitrate from oxaloacetate
Step 1 of 2: citrate synthase (unknown stereospecificity) (EC 2.3.3.16); citrate (Si)-synthase (EC 2.3.3.1). Genes: DQ356_01100 (A0A368N3T1)
  oxaloacetate + acetyl-CoA + H2O = citrate + CoA + H(+) [RHEA:16845]
Step 2 of 2: aconitate hydratase (EC 4.2.1.3). Genes: DQ356_03450 (A0A368N1W8), acnA (DQ356_00175, A0A368N3A2)
  citrate = D-threo-isocitrate [RHEA:10336]

Sub-pathway: succinate from succinyl-CoA (ligase route)
Step 1 of 1: succinate--CoA ligase (ADP-forming) (EC 6.2.1.5); succinate--CoA ligase (GDP-forming) (EC 6.2.1.4). Genes: sucC (DQ356_10615, A0A368MW91), sucD (DQ356_06615, A0A368MYU8)
  succinate + ATP + CoA = succinyl-CoA + ADP + phosphate [RHEA:17661]
  GTP + succinate + CoA = succinyl-CoA + GDP + phosphate [RHEA:22120]
